Organism: Shewanella baltica OS155. Proteins placed by automatic annotation (unreviewed entries).

Other members. Genes: Sbal_3075 (A3D743)

Pathway: purine nucleoside salvage (purine metabolism) in Shewanella baltica OS155.
